MapMan bin: Nutrient uptake > nitrogen assimilation > nitrate uptake system > signalling factor (NRG2)
Species: Trifolium pratense
Database: MapMan bin assignment (PLAZA 5.0)
Identifier: 25.1.2.2
Parent bin: Nutrient uptake > nitrogen assimilation > nitrate uptake system

Genes assigned to this bin (2):
- TPR.G14111
- TPR.G33133
